Organism: Roseiarcus fermentans. Proteins placed by automatic annotation (unreviewed entries).

Sub-pathway: heme O from protoheme
Step 1 of 1: heme o synthase (EC 2.5.1.141). Genes: ctaB (DFR50_12180, A0A366F541)
  heme b + (2E,6E)-farnesyl diphosphate + H2O = Fe(II)-heme o + diphosphate [RHEA:28070]

Pathway: heme O biosynthesis (porphyrin-containing compound metabolism) in Roseiarcus fermentans.
